Nucleotide metabolism > purines > ribonucleotide (RN) anabolism > phosphoribosyldiphosphate 5-amidotransferase (ASE)
Lotus japonicus, MapMan bin assignment (MapMan store resource 543)

Identifier: 6.1.1.1
Parent bin: Nucleotide metabolism > purines > ribonucleotide (RN) anabolism

Genes assigned to this bin (2):
- lotjagi1g1v0562400
- lotjagi3g1v0515700
